# RNA processing > organelle machinery > pre-mRNA splicing > plastidial RNA splicing

Organism: Magnolia biondii
Source: MapMan bin assignment (PLAZA 5.0)

RNA processing > organelle machinery > pre-mRNA splicing > plastidial RNA splicing > group-II intron splicing (12):
MBI02_g35316_MAGBIO, MBI04_g27066_MAGBIO, MBI07_g06195_MAGBIO, MBI07_g45741_MAGBIO, MBI09_g15240_MAGBIO, MBI09_g36996_MAGBIO, MBI13_g34303_MAGBIO, MBI16_g14339_MAGBIO, MBI16_g42518_MAGBIO, MBI18_g28941_MAGBIO, MBI19_g10811_MAGBIO, MBI19_g32719_MAGBIO

RNA processing > organelle machinery > pre-mRNA splicing > plastidial RNA splicing > splicing factor (CFM2) (1):
- MBI14_g15140_MAGBIO

RNA processing > organelle machinery > pre-mRNA splicing > plastidial RNA splicing > splicing factor (CFM3) (3):
- MBI04_g31735_MAGBIO
- MBI04_g39241_MAGBIO
- MBI04_g41988_MAGBIO

RNA processing > organelle machinery > pre-mRNA splicing > plastidial RNA splicing > splicing factor (OTP70) (1):
MBI04_g42035_MAGBIO

RNA processing > organelle machinery > pre-mRNA splicing > plastidial RNA splicing > splicing factor (HPE1) (1):
- MBI15_g12637_MAGBIO

Identifier: 16.11.4.1
Parent bin: RNA processing > organelle machinery > pre-mRNA splicing
Child terms with annotated genes: RNA processing > organelle machinery > pre-mRNA splicing > plastidial RNA splicing > group-II intron splicing (12); RNA processing > organelle machinery > pre-mRNA splicing > plastidial RNA splicing > splicing factor (CFM2) (1); RNA processing > organelle machinery > pre-mRNA splicing > plastidial RNA splicing > splicing factor (CFM3) (3); RNA processing > organelle machinery > pre-mRNA splicing > plastidial RNA splicing > splicing factor (OTP70) (1); RNA processing > organelle machinery > pre-mRNA splicing > plastidial RNA splicing > splicing factor (HPE1) (1)
